Organism: Glycine max
Source: MapMan bin assignment (PLAZA 5.0)

Genes assigned to this bin (2):
- LOC100527002 (TWS1-like protein)
- LOC100527200 (uncharacterized LOC100527200)

MapMan bin: Phytohormone action > signalling peptides > NCRP (non-cysteine-rich-peptide) category > CIF-peptide activity > TWS-precursor polypeptide (TWS1)
Identifier: 11.10.1.4.1
Parent bin: Phytohormone action > signalling peptides > NCRP (non-cysteine-rich-peptide) category > CIF-peptide activity
